Organism: Spiractinospora alimapuensis VN6-2, genome GCF_018437505.1 (Actinomycetota); 13 of 18 orthologous groups of one pathway present.

- GlpA, Glycerol-3-phosphate dehydrogenase (COG0578; EC 1.1.5.3): J4H86_RS20040 (WP_236544106.1, 556 aa), J4H86_RS23930 (WP_236540553.1, 561 aa)
- GpsA, Glycerol-3-phosphate dehydrogenase (COG0240; EC 1.1.1.94): J4H86_RS23250 (WP_236540342.1, 337 aa)
- DAK1, Dihydroxyacetone kinase (COG2376; EC 2.7.1.29;EC 2.7.1.121): J4H86_RS09175 (WP_236543084.1, 570 aa), J4H86_RS13560 (WP_236537565.1, 569 aa)
- GldA, Glycerol dehydrogenase (COG0371; EC 1.1.1.6): J4H86_RS12430 (WP_236544009.1, 349 aa)
- Idi, Isopentenyldiphosphate isomerase (COG1443; EC 5.3.3.2): J4H86_RS03240 (WP_236541911.1, 174 aa)
- LldD, Isopentenyl-diphosphate delta-isomerase (COG1304; EC 5.3.3.2): J4H86_RS09400 (WP_236543125.1, 402 aa)
- Dxr, 1-deoxy-D-xylulose 5-phosphate reductoisomerase (COG0743; EC 1.1.1.267): J4H86_RS08345 (WP_236543952.1, 396 aa)
- IspA, Geranylgeranyl pyrophosphate synthase (COG0142; EC 2.5.1.10): J4H86_RS05385 (WP_236542399.1, 362 aa), J4H86_RS19470 (WP_236539311.1, 334 aa), J4H86_RS27250 (WP_269134581.1, 183 aa), J4H86_RS27255 (WP_269134556.1, 182 aa)
- IspD, 2-C-methyl-D-erythritol 4-phosphate cytidylyltransferase (COG1211; EC 2.7.7.60): J4H86_RS12555 (WP_236543678.1, 468 aa)
- IspE, 4-diphosphocytidyl-2-C-methyl-D-erythritol 2-phosphate synthase (COG1947; EC 2.7.1.148): J4H86_RS21790 (WP_269134491.1, 305 aa)
- IspF, 2-C-methyl-D-erythritol 2,4-cyclodiphosphate synthase (COG0245; EC 4.6.1.12): J4H86_RS18290 (WP_236539033.1, 157 aa)
- IspG, 4-hydroxy-3-methylbut-2-enyl diphosphate synthase IspG/GcpE (COG0821; EC 1.17.7.1;EC 1.17.7.3): J4H86_RS08335 (WP_236542929.1, 382 aa)
- IspH, 4-Hydroxy-3-methylbut-2-enyl diphosphate reductase IspH (COG0761; EC 1.17.7.4): J4H86_RS22235 (WP_236540016.1, 318 aa)
Not found in this genome: PksG (COG3425), HMG1 (COG1257), ERG12 (COG1577), ERG8 (COG3890), MVD1 (COG3407)

Pathway or system: Isoprenoid biosynthesis.
